# RNA biosynthesis > DNA-binding transcriptional regulation > beta-barrel DNA-binding domain > REM family > subgroup-A transcription factor

Organism: Solanum tuberosum
Source: MapMan bin assignment (Mercator4 v7, UniTato)

Genes assigned to this bin (3):
- Soltu.DM.02G002210
- Soltu.DM.02G029650
- Soltu.DM.04G034550

Identifier: 14.5.9.2.1
Parent bin: RNA biosynthesis > DNA-binding transcriptional regulation > beta-barrel DNA-binding domain > REM family
